Organism: Kerstersia gyiorum. Proteins placed by automatic annotation (unreviewed entries).

Sub-pathway: isopentenyl diphosphate from 1-deoxy-D-xylulose 5-phosphate
Step 1 of 6: 1-deoxy-D-xylulose-5-phosphate reductoisomerase (EC 1.1.1.267). Genes: dxr (AAV32_11960, A0A171KR33)
  2-C-methyl-D-erythritol 4-phosphate + NADP(+) = 1-deoxy-D-xylulose 5-phosphate + NADPH + H(+) [RHEA:13717]
Step 2 of 6: 2-C-methyl-D-erythritol 4-phosphate cytidylyltransferase (EC 2.7.7.60). Genes: ispD (AAV32_01655, A0A171KVY1)
  2-C-methyl-D-erythritol 4-phosphate + CTP + H(+) = 4-CDP-2-C-methyl-D-erythritol + diphosphate [RHEA:13429]
Step 3 of 6: 4-(cytidine 5'-diphospho)-2-C-methyl-D-erythritol kinase (EC 2.7.1.148). Genes: ipk (AAV32_16800, A0A171KNE7)
  4-CDP-2-C-methyl-D-erythritol + ATP = 4-CDP-2-C-methyl-D-erythritol 2-phosphate + ADP + H(+) [RHEA:18437]
Step 4 of 6: 2-C-methyl-D-erythritol 2,4-cyclodiphosphate synthase (EC 4.6.1.12). Genes: ispF (AAV32_01650, A0A171KVY0)
  4-CDP-2-C-methyl-D-erythritol 2-phosphate = 2-C-methyl-D-erythritol 2,4-cyclic diphosphate + CMP [RHEA:23864]
Step 5 of 6: (E)-4-hydroxy-3-methylbut-2-enyl-diphosphate synthase (flavodoxin) (EC 1.17.7.3). Genes: ispG (AAV32_05175, A0A171KV20)
  (2E)-4-hydroxy-3-methylbut-2-enyl diphosphate + oxidized [flavodoxin] + H2O + 2 H(+) = 2-C-methyl-D-erythritol 2,4-cyclic diphosphate + reduced [flavodoxin] [RHEA:43604]
Step 6 of 6: 4-hydroxy-3-methylbut-2-enyl diphosphate reductase (EC 1.17.7.4). Genes: ispH (AAV32_05065, A0A171KU67)
  isopentenyl diphosphate + 2 oxidized [2Fe-2S]-[ferredoxin] + H2O = (2E)-4-hydroxy-3-methylbut-2-enyl diphosphate + 2 reduced [2Fe-2S]-[ferredoxin] + 2 H(+) [RHEA:24488]
  dimethylallyl diphosphate + 2 oxidized [2Fe-2S]-[ferredoxin] + H2O = (2E)-4-hydroxy-3-methylbut-2-enyl diphosphate + 2 reduced [2Fe-2S]-[ferredoxin] + 2 H(+) [RHEA:24825]

Pathway: isopentenyl diphosphate biosynthesis via DXP pathway (isoprenoid biosynthesis) in Kerstersia gyiorum.
